IMP biosynthesis via salvage pathway in Rhodopirellula maiorica SM1

Class: Purine metabolism. Proteins placed by automatic annotation (unreviewed entries).

Sub-pathway: IMP from hypoxanthine
Step 1 of 1: hypoxanthine phosphoribosyltransferase (EC 2.4.2.8). Genes: RMSM_06378 (M5RC90)
  IMP + diphosphate = hypoxanthine + 5-phospho-alpha-D-ribose 1-diphosphate [RHEA:17973]
  GMP + diphosphate = guanine + 5-phospho-alpha-D-ribose 1-diphosphate [RHEA:25424]
